Carbohydrate-active enzymes of one genome, by CAZy family (locus or protein name [GenBank protein]).
Glycoside Hydrolases (GH) in 43 proteins; GlycosylTransferases (GT) in 46 proteins; Polysaccharide Lyases (PL) in 1 proteins; Carbohydrate Esterases (CE) in 5 proteins; Carbohydrate-Binding Modules (CBM) in 9 proteins

GH1
  BSY16_3786 [AOF88609.1]
GH2
  BSY16_3064 [AOF91117.1]
  BSY16_825 [AOF89306.1]
GH3
  BSY16_1012 [AOF90101.1]
  BSY16_5504 [AOF93354.1]
GH4
  BSY16_4515 [AOF94395.1]
GH5
  BSY16_2378 [AOF90547.1]
  BSY16_583 [AOF88280.1]
  BSY16_3070 [AOF91887.1]
GH13
  BSY16_279 [AOF91264.1]
  BSY16_4182 [AOF93630.1]
  BSY16_2470 [AOF91691.1]
  BSY16_3643 (TreY) [AOF90418.1]
GH16
  BSY16_5170 (ExoK) [AOF94047.1]
  BSY16_438 (ExsH) [AOF90863.1]
GH19
  BSY16_1874 [AOF89406.1]
  BSY16_3563 [AOF89691.1]
GH20
  BSY16_4878 [AOF92446.1]
GH23
  BSY16_609 [AOF89050.1]
  BSY16_1794 [AOF91602.1]
  BSY16_604 [AOF91695.1]
GH25
  BSY16_2117 [AOF90172.1]
  BSY16_598 [AOF89176.1]
  BSY16_560 [AOF91207.1]
GH33
  BSY16_5469 [AOF93952.1]
GH43+CBM91
  BSY16_830 [AOF91443.1]
GH102
  BSY16_3163 (MltA) [AOF91021.1]
GH103
  BSY16_3867 [AOF89852.1]
  BSY16_2592 [AOF90792.1]
  BSY16_3196 [AOF90613.1]
  BSY16_597 [AOF90549.1]
GH144
  BSY16_4696 (probable fragment) [AOF93738.1]
GHnc
  BSY16_1728 [AOF91960.1]
  BSY16_13 [AOF90858.1]
  BSY16_2491 (fragment) [AOF91445.1]
GT1
  BSY16_4888 [AOF93216.1]
  BSY16_5276 [AOF93701.1]
  BSY16_4894 [AOF93826.1]
  BSY16_5278 [AOF92900.1]
GT2
  BSY16_5166 [AOF92565.1]
  BSY16_505 (BcsA) [AOF91368.1]
  BSY16_2694 [AOF88809.1]
  BSY16_2438 (BcsA) [AOF91025.1]
  BSY16_5173 [AOF94418.1]
  BSY16_5168 [AOF92917.1]
  BSY16_5174 [AOF92725.1]
  BSY16_3061 [AOF89569.1]
  BSY16_2911 [AOF91814.1]
  BSY16_5167 [AOF93803.1]
GT4
  BSY16_1610 [AOF89591.1]
  BSY16_5277 [AOF93739.1]
  BSY16_3072 [AOF89315.1]
  BSY16_2382 [AOF89318.1]
  BSY16_1607 [AOF89331.1]
  BSY16_2721 [AOF88903.1]
  BSY16_5225 [AOF93271.1]
GT4+GT4
  BSY16_401 [AOF91684.1]
GT5
  BSY16_3832 (Glga1) [AOF88642.1]
GT19
  BSY16_1203 (LpxB) [AOF88458.1]
GT20
  BSY16_5004 (OtsA) [AOF93065.1]
GT21
  BSY16_1050 [AOF90382.1]
GT26
  BSY16_2476 [AOF89861.1]
  BSY16_2374 [AOF90889.1]
GT28
  BSY16_620 (MurG) [AOF89640.1]
GT30
  BSY16_2184 [AOF90507.1]
GT32
  BSY16_5283 [AOF93083.1]
GT35
  BSY16_3835 (GlgP) [AOF88796.1]
GT41
  BSY16_2498 [AOF91495.1]
GT51
  BSY16_3374 (MtgA) [AOF89181.1]
  BSY16_1477 [AOF91416.1]
  BSY16_2607 (PbpC) [AOF90259.1]
  BSY16_1881 [AOF89989.1]
  BSY16_3052 [AOF89140.1]
GT70
  BSY16_5351 [AOF92747.1]
GT84+GH189+GH94
  BSY16_4701 [AOF93011.1]
  BSY16_3281 [AOF90572.1]
GT107+GT107
  BSY16_92 [AOF89966.1]
GT119
  BSY16_619 (FtsW) [AOF88474.1]
GTnc
  BSY16_405 [AOF92095.1]
  BSY16_2153 [AOF88412.1]
GTnc+GTnc
  BSY16_3333 [AOF91187.1]
PL35
  BSY16_3335 (fragment) [AOF89993.1]
CE4
  BSY16_243 [AOF90309.1]
  BSY16_3087 (UraD) [AOF89565.1]
CE9
  BSY16_653 (NagA) [AOF91183.1]
  BSY16_6033 (NagA) [AOF93394.1]
CE11
  BSY16_630 (LpxC) [AOF89004.1]
CBM48+GH13
  BSY16_3830 (GlgX) [AOF91112.1]
  BSY16_3834 (GlgB) [AOF91151.1]
  BSY16_3645 (TreZ) (fragment) [AOF89291.1]
  BSY16_3646 (GlgX) [AOF90236.1]
CBM50
  BSY16_1738 [AOF88269.1]
  BSY16_3125 [AOF90393.1]
  BSY16_3874 [AOF91520.1]
CBM50+CBM50
  BSY16_1023 [AOF92096.1]

This is Sinorhizobium sp. RAC02.